Pathway: Nicotinate and nicotinamide metabolism - Runella slithyformis
KEGG pathway rsi00760
Organism: Runella slithyformis (Prokaryotes > Bacteria > Bacteroidota > Runella)
Projected from a reference pathway through KEGG orthologs, so not all of it need apply to this organism.
Class: Metabolism > Metabolism of cofactors and vitamins

NAD biosynthesis, aspartate => quinolinate => NAD (module M00115, complete in this genome):
Step 1: L-Aspartate => Iminoaspartate. L-Aspartate + Oxygen <=> Iminoaspartate + Hydrogen peroxide (R00481, EC 1.4.3.16). Catalysed by L-aspartate oxidase: Runsl_1164.
Step 2: Iminoaspartate => Quinolinate. Quinolinate + 2 H2O + Orthophosphate <=> Iminoaspartate + Glycerone phosphate (R04292, EC 2.5.1.72). Catalysed by quinolinate synthase: Runsl_3722.
Step 3: Quinolinate => Nicotinate D-ribonucleotide. Nicotinate D-ribonucleotide + Diphosphate + CO2 <=> Quinolinate + 5-Phospho-alpha-D-ribose 1-diphosphate (R03348, EC 2.4.2.19). Catalysed by nicotinate-nucleotide pyrophosphorylase (carboxylating): Runsl_4107.
Step 4: Nicotinate D-ribonucleotide <=> Deamino-NAD+. ATP + Nicotinate D-ribonucleotide <=> Diphosphate + Deamino-NAD+ (R03005, EC 2.7.7.18). Catalysed by nicotinate-nucleotide adenylyltransferase: Runsl_0723.
Step 5: Deamino-NAD+ => NAD+. ATP + Deamino-NAD+ + L-Glutamine + H2O <=> AMP + Diphosphate + NAD+ + L-Glutamate (R00257, EC 6.3.5.1). Catalysed by NAD+ synthase (glutamine-hydrolysing): Runsl_2527.

Further reactions:
- Succinate semialdehyde => Succinate. Succinate semialdehyde + NAD+ + H2O <=> Succinate + NADH + H+ (R00713, EC 1.2.1.16). Catalysed by succinate-semialdehyde dehydrogenase / glutarate-semialdehyde dehydrogenase: Runsl_0442.
- Succinate semialdehyde => Succinate. Succinate semialdehyde + NADP+ + H2O <=> Succinate + NADPH + H+ (R00714, EC 1.2.1.16, 1.2.1.79). Catalysed by succinate-semialdehyde dehydrogenase / glutarate-semialdehyde dehydrogenase: Runsl_0442.
- Nicotinate D-ribonucleotide => Nicotinate D-ribonucleoside. Nicotinate D-ribonucleotide + H2O <=> Nicotinate D-ribonucleoside + Orthophosphate (R03346, EC 3.1.3.5). Catalysed by 5'-nucleotidase: Runsl_3154, Runsl_3843, Runsl_4145; 5'/3'-nucleotidase: Runsl_0153.
- Nicotinate D-ribonucleoside <=> Nicotinate. Nicotinate D-ribonucleoside + Orthophosphate <=> Nicotinate + alpha-D-Ribose 1-phosphate + H+ (R02295, EC 2.4.2.1). Catalysed by purine-nucleoside phosphorylase: Runsl_4567.
- Nicotinate D-ribonucleoside => Nicotinate D-ribonucleotide. Nicotinate D-ribonucleotide + ADP <=> Nicotinate D-ribonucleoside + ATP (R03347, EC 2.7.1.173). Catalysed by nicotinamide/nicotinate riboside kinase: Runsl_1754.
- Nicotinamide D-ribonucleotide <=> NAD+. ATP + Nicotinamide D-ribonucleotide <=> Diphosphate + NAD+ (R00137, EC 2.7.7.18). Catalysed by nicotinate-nucleotide adenylyltransferase: Runsl_0723.
- NAD+ => NADP+. ATP + NAD+ <=> ADP + NADP+ (R00104, EC 2.7.1.23). Catalysed by NAD+ kinase: Runsl_2223.
- NAD+ => Nicotinamide. NAD+ + Histone N6-acetyl-L-lysine + H2O <=> Nicotinamide + Histone-L-lysine + O-Acetyl-ADP-ribose + H+ (R10633, EC 2.3.1.286). Catalysed by NAD-dependent protein deacetylase/lipoamidase: Runsl_0183.
- NAD+ => Nicotinamide. NAD+ + Protein N6-acetyl-L-lysine + H2O <=> Nicotinamide + Protein lysine + O-Acetyl-ADP-ribose + H+ (R10634, EC 2.3.1.286). Catalysed by NAD-dependent protein deacetylase/lipoamidase: Runsl_0183.
- NAD+ <=> NADP+. NADPH + NAD+ + H+ <=> NADP+ + NADH + H+ (R13176, EC 7.1.1.1). Catalysed by proton-translocating NAD(P)+ transhydrogenase subunit alpha: Runsl_2842, Runsl_2843; proton-translocating NAD(P)+ transhydrogenase subunit beta: Runsl_2841.
- Nicotinamide D-ribonucleotide => Nicotinate D-ribonucleotide. Nicotinamide D-ribonucleotide + H2O <=> Nicotinate D-ribonucleotide + Ammonia (R02322, EC 3.5.1.42). Catalysed by nicotinamide-nucleotide amidase: Runsl_5765.
- Nicotinamide D-ribonucleotide => Nicotinamide-beta-riboside. Nicotinamide D-ribonucleotide + H2O <=> Nicotinamide-beta-riboside + Orthophosphate (R02323, EC 3.1.3.5). Catalysed by 5'-nucleotidase: Runsl_3154, Runsl_3843, Runsl_4145; 5'/3'-nucleotidase: Runsl_0153.
- Nicotinamide-beta-riboside <=> Nicotinamide. Nicotinamide-beta-riboside + Orthophosphate <=> Nicotinamide + alpha-D-Ribose 1-phosphate (R02294, EC 2.4.2.1). Catalysed by purine-nucleoside phosphorylase: Runsl_4567.
- Nicotinamide-beta-riboside => Nicotinamide D-ribonucleotide. ATP + Nicotinamide-beta-riboside <=> ADP + Nicotinamide D-ribonucleotide (R02324, EC 2.7.1.22). Catalysed by nicotinamide/nicotinate riboside kinase: Runsl_1754.

Modules complete in this genome:
- NAD biosynthesis, aspartate => quinolinate => NAD (M00115)
